CTP biosynthesis via salvage pathway in Caldisericum exile AZM16c01

Class: Pyrimidine metabolism. Proteins placed by automatic annotation (unreviewed entries).

Sub-pathway: CTP from cytidine
Step 1 of 3: uridine/cytidine kinase (EC 2.7.1.48). Genes: udk (CSE_12580, A0A7U6GFE1)
  uridine + ATP = UMP + ADP + H(+) [RHEA:16825]
  cytidine + ATP = CMP + ADP + H(+) [RHEA:24674]
